Folate polyglutamylation I

Organism: Olea europaea
Source: Plant Reactome R-OEU-1119617; GO: tetrahydrofolylpolyglutamate biosynthetic process (GO:0046901)

Inferred computationally, by protein orthology, from the curated rice pathway; names of forms and residue numbers follow that pathway's proteins.

Parent pathway: Cofactor biosyntheses

Steps, following the curated links (steps without a link are placed after those that make their inputs):

(1) Glycine hydroxymethyltransferase II
5,10-methylene-THF + Gly + H2O → L-Ser + THF
Compartment: cytosol
Where:
  5,10-methylene-THF = (6R)-5,10-methylenetetrahydrofolic acid
  Gly = glycine zwitterion
  L-Ser = L-serine zwitterion
  THF = (6S)-5,6,7,8-tetrahydrofolate(2-)
Follows, from another pathway: dihydrofolate reductase (in Tetrahydrofolate biosynthesis I)

(2) Formate--tetrahydrofolate ligase
THF + ATP + HCOOH → ADP + Pi + 10-formyl-THF
Compartment: cytosol
Catalyst: Homologues of formate--tetrahydrofolate ligase (LOC_OS09G27420.1), formate-tetrahydrofolate ligase activity (EC 6.3.4.3)
Where:
  HCOOH = formate
  10-formyl-THF = 10-formyltetrahydrofolate(2-)
  Homologues of formate--tetrahydrofolate ligase (LOC_OS09G27420.1) = any of OE9A063117, OE9A053645, OE9A083387
Follows, from another pathway: Glycine hydroxymethyltransferase (in Glycine biosynthesis I)
Leads to: step 3

(3) an N10-formyl-tetrahydrofolate+L-glutamate+ATP->an N10-formyl-tetrahydrofolate+ADP+phosphate
an N10-formyl-tetrahydrofolate + L-Glu + ATP → an N10-formyl-tetrahydrofolate + ADP + Pi
Compartment: cytosol
Catalyst: tetrahydrofolate synthase, tetrahydrofolylpolyglutamate synthase activity (EC 6.3.2.17)
Where:
  L-Glu = L-glutamate(1-)
  tetrahydrofolate synthase = any of OE9A093263, OE9A104449

(4) folylpolyglutamate synthetase
ATP + a tetrahydrofolate polyglutamate + L-Glu → ADP + Pi + a tetrahydrofolate polyglutamate
Compartment: cytosol
Catalyst: tetrahydrofolate synthase, tetrahydrofolylpolyglutamate synthase activity (EC 6.3.2.17)
Follows, from another pathway: Glycine hydroxymethyltransferase (in Glycine biosynthesis I); dihydrofolate reductase (in Tetrahydrofolate biosynthesis I)

(5) a 5,10-methylene-tetrahydrofolate+L-glutamate+ATP->a 5,10-methylene-tetrahydrofolate+phosphate+ADP
5,10-methylenetetrahydrofolate(2-) + L-Glu + ATP → 5,10-methylenetetrahydrofolate(2-) + Pi + ADP
Compartment: cytosol
Catalyst: tetrahydrofolate synthase, tetrahydrofolylpolyglutamate synthase activity (EC 6.3.2.17)
Where:
  5,10-methylenetetrahydrofolate(2-) = (6R)-5,10-methylenetetrahydrofolate(2-)
Follows, from another pathway: Glycine hydroxymethyltransferase (in Glycine biosynthesis I)

Genes (5): OE9A053645, OE9A063117, OE9A083387, OE9A093263, OE9A104449